A KEGG organism pathway
Organism: Mya arenaria (softshell) (Eukaryotes > Animals > other Protostomes > Mollusks)
The steps and any description are KEGG's general ones. This genome's genes are matched to them by orthology.
Only part of this genome's gene assignments is listed here.

## Reaction sequence 1
Step 1: 2-Oxoglutarate + Enzyme N6-(lipoyl)lysine => [Dihydrolipoyllysine-residue succinyltransferase] S-succinyldihydrolipoyllysine. 2-Oxoglutarate + Thiamin diphosphate <=> 3-Carboxy-1-hydroxypropyl-ThPP + CO2 (R00621, EC 1.2.4.2). Catalysed by 2-oxoglutarate dehydrogenase E1 component: 128221571, 128222708. Then: 3-Carboxy-1-hydroxypropyl-ThPP + Enzyme N6-(lipoyl)lysine <=> [Dihydrolipoyllysine-residue succinyltransferase] S-succinyldihydrolipoyllysine + Thiamin diphosphate (R03316, EC 1.2.4.2). Catalysed by 2-oxoglutarate dehydrogenase E1 component: 128221571, 128222708. Alternatively: 2-Oxoglutarate + Enzyme N6-(lipoyl)lysine <=> [Dihydrolipoyllysine-residue succinyltransferase] S-succinyldihydrolipoyllysine + CO2 (R01700, EC 1.2.4.2). Catalysed by 2-oxoglutarate dehydrogenase E1 component: 128221571, 128222708.
Step 2: [Dihydrolipoyllysine-residue succinyltransferase] S-succinyldihydrolipoyllysine <=> Succinyl-CoA + Enzyme N6-(dihydrolipoyl)lysine. Succinyl-CoA + Enzyme N6-(dihydrolipoyl)lysine <=> CoA + [Dihydrolipoyllysine-residue succinyltransferase] S-succinyldihydrolipoyllysine (R02570, EC 2.3.1.61). Catalysed by 2-oxoglutarate dehydrogenase E2 component (dihydrolipoamide succinyltransferase): 128209282.
Step 3: Enzyme N6-(dihydrolipoyl)lysine <=> Enzyme N6-(lipoyl)lysine. Enzyme N6-(dihydrolipoyl)lysine + NAD+ <=> Enzyme N6-(lipoyl)lysine + NADH + H+ (R07618, EC 1.8.1.4). Catalysed by dihydrolipoyl dehydrogenase: 128218309.
Step 4: Succinyl-CoA <=> Succinate. GTP + Succinate + CoA <=> GDP + Orthophosphate + Succinyl-CoA (R00432, EC 6.2.1.4). Catalysed by succinyl-CoA synthetase alpha subunit: 128212228. Alternatively: ITP + Succinate + CoA <=> IDP + Orthophosphate + Succinyl-CoA (R00727, EC 6.2.1.4). Catalysed by succinyl-CoA synthetase alpha subunit: 128212228.
Step 5: Succinate <=> Fumarate. Quinone + Succinate <=> Hydroquinone + Fumarate (R02164, EC 1.3.5.1). Catalysed by succinate dehydrogenase (ubiquinone) flavoprotein subunit: 128206613; succinate dehydrogenase (ubiquinone) membrane anchor subunit: 128212491.
Step 6: Fumarate <=> (S)-Malate. (S)-Malate <=> Fumarate + H2O (R01082, EC 4.2.1.2). Catalysed by fumarate hydratase, class I: 128203158, 128203420; fumarate hydratase, class II: 128208065.
Step 7: (S)-Malate <=> Oxaloacetate. (S)-Malate + NAD+ <=> Oxaloacetate + NADH + H+ (R00342, EC 1.1.1.37). Catalysed by malate dehydrogenase: 128208778; malate dehydrogenase: 128230367.

## Reaction sequence 2
Step 1: Pyruvate + Thiamin diphosphate => 2-(alpha-Hydroxyethyl)thiamine diphosphate. Pyruvate + Thiamin diphosphate <=> 2-(alpha-Hydroxyethyl)thiamine diphosphate + CO2 (R00014, EC 1.2.4.1). Catalysed by pyruvate dehydrogenase E1 component subunit alpha: 128238438; pyruvate dehydrogenase E1 component subunit beta: 128217061.
Step 2: 2-(alpha-Hydroxyethyl)thiamine diphosphate + Enzyme N6-(lipoyl)lysine <=> [Dihydrolipoyllysine-residue acetyltransferase] S-acetyldihydrolipoyllysine + Thiamin diphosphate (R03270, EC 1.2.4.1). Catalysed by pyruvate dehydrogenase E1 component subunit alpha: 128238438; pyruvate dehydrogenase E1 component subunit beta: 128217061.
Step 3: [Dihydrolipoyllysine-residue acetyltransferase] S-acetyldihydrolipoyllysine <=> Acetyl-CoA + Enzyme N6-(dihydrolipoyl)lysine. Acetyl-CoA + Enzyme N6-(dihydrolipoyl)lysine <=> CoA + [Dihydrolipoyllysine-residue acetyltransferase] S-acetyldihydrolipoyllysine (R02569, EC 2.3.1.12). Catalysed by pyruvate dehydrogenase E2 component (dihydrolipoyllysine-residue acetyltransferase): 128206224.
Alternative to steps 1-3: Pyruvate => Acetyl-CoA. Pyruvate + CoA + NAD+ <=> Acetyl-CoA + CO2 + NADH + H+ (R00209, EC 1.2.1.104). Catalysed by pyruvate dehydrogenase E1 component subunit alpha: 128238438; pyruvate dehydrogenase E1 component subunit beta: 128217061; dihydrolipoyl dehydrogenase: 128218309; pyruvate dehydrogenase E2 component (dihydrolipoyllysine-residue acetyltransferase): 128206224.
Step 4: Enzyme N6-(dihydrolipoyl)lysine <=> Enzyme N6-(lipoyl)lysine. Reaction R07618 (128218309), as in step 3 of reaction sequence 1.

## Reaction sequence 3 (genes listed for only part of it)
Step 1: Oxaloacetate + Acetyl-CoA <=> Citrate. Citrate + CoA <=> Acetyl-CoA + H2O + Oxaloacetate (R00351, EC 2.3.3.1). Catalysed by citrate synthase: 128231217.
Step 2: Citrate <=> Isocitrate. Reaction R01325 then R01900 or R01324.
Step 3: Isocitrate <=> 2-Oxoglutarate. Isocitrate + NAD+ <=> 2-Oxoglutarate + CO2 + NADH + H+ (R00709, EC 1.1.1.41). Catalysed by isocitrate dehydrogenase (NAD+): 128222906.

## Further reactions
Acetyl-CoA + Oxaloacetate <=> Citrate. ATP + Citrate + CoA <=> ADP + Orthophosphate + Acetyl-CoA + Oxaloacetate (R00352, EC 2.3.3.8). Catalysed by ATP citrate (pro-S)-lyase: 128240238.
Pyruvate => Oxaloacetate. ATP + Pyruvate + HCO3- <=> ADP + Orthophosphate + Oxaloacetate (R00344, EC 6.4.1.1). Catalysed by pyruvate carboxylase: 128207254.

Name of this pathway: Citrate cycle (TCA cycle) - Mya arenaria (softshell)
KEGG pathway maea00020
Class: Metabolism > Carbohydrate metabolism

The citrate cycle (TCA cycle, Krebs cycle) is an important aerobic pathway for the final steps of the oxidation of carbohydrates and fatty acids. The cycle starts with acetyl-CoA, the activated form of acetate, derived from glycolysis and pyruvate oxidation for carbohydrates and from beta oxidation of fatty acids. The two-carbon acetyl group in acetyl-CoA is transferred to the four-carbon compound of oxaloacetate to form the six-carbon compound of citrate. In a series of reactions two carbons in citrate are oxidized to CO2 and the reaction pathway supplies NADH for use in the oxidative phosphorylation and other metabolic processes. The pathway also supplies important precursor metabolites including 2-oxoglutarate. At the end of the cycle the remaining four-carbon part is transformed back to oxaloacetate. According to the genome sequence data, many organisms seem to lack genes for the full cycle, but contain genes for specific segments.

## Modules complete in this genome
Citrate cycle, first carbon oxidation, oxaloacetate => 2-oxoglutarate (M00010)
Citrate cycle, second carbon oxidation, 2-oxoglutarate => oxaloacetate (M00011)
Gluconeogenesis, oxaloacetate => fructose-6P (M00003)
Pyruvate oxidation, pyruvate => acetyl-CoA (M00307)
